Succinyl-CoA degradation in Rhodanobacter glycinis

Class: Ketone metabolism. Proteins placed by automatic annotation (unreviewed entries).

Member: acetate CoA-transferase (EC 2.8.3.8). Genes: EAH88_10275 (A0A502C7J8)
  an acyl-CoA + acetate = a carboxylate + acetyl-CoA [RHEA:13381]
